L-isoleucine biosynthesis in Pedobacter ginsenosidimutans

Class: Amino-acid biosynthesis. Proteins placed by automatic annotation (unreviewed entries).

Sub-pathway: 2-oxobutanoate from L-threonine
Step 1 of 1: threonine ammonia-lyase (EC 4.3.1.19). Genes: ilvA (ASU31_08880, A0A0T5VQX6)
  L-threonine = 2-oxobutanoate + NH4(+) [RHEA:22108]

Sub-pathway: L-isoleucine from 2-oxobutanoate
Step 1 of 4: acetolactate synthase (EC 2.2.1.6). Genes: ASU31_08820 (A0A0T5VQW9), ASU31_08825 (A0A0T5VR32)
  2 pyruvate + H(+) = (2S)-2-acetolactate + CO2 [RHEA:25249]
Step 2 of 4: ketol-acid reductoisomerase (NADP(+)) (EC 1.1.1.86); ketol-acid reductoisomerase [NAD(P)(+)] (EC 1.1.1.383). Genes: ilvC (ASU31_08840, A0A0T5VR10)
  (2R)-2,3-dihydroxy-3-methylbutanoate + NADP(+) = (2S)-2-acetolactate + NADPH + H(+) [RHEA:22068]
  (2R,3R)-2,3-dihydroxy-3-methylpentanoate + NADP(+) = (S)-2-ethyl-2-hydroxy-3-oxobutanoate + NADPH + H(+) [RHEA:13493]
Step 3 of 4: dihydroxy-acid dehydratase (EC 4.2.1.9). Genes: ilvD (ASU31_08810, A0A0T5VQY1)
  (2R)-2,3-dihydroxy-3-methylbutanoate = 3-methyl-2-oxobutanoate + H2O [RHEA:24809]
  (2R,3R)-2,3-dihydroxy-3-methylpentanoate = (S)-3-methyl-2-oxopentanoate + H2O [RHEA:27694]
Step 4 of 4: branched-chain-amino-acid transaminase (EC 2.6.1.42). Genes: ilvE (ASU31_08800, A0A0T5VR30)
  L-leucine + 2-oxoglutarate = 4-methyl-2-oxopentanoate + L-glutamate [RHEA:18321]
  L-valine + 2-oxoglutarate = 3-methyl-2-oxobutanoate + L-glutamate [RHEA:24813]
  L-isoleucine + 2-oxoglutarate = (S)-3-methyl-2-oxopentanoate + L-glutamate [RHEA:24801]
Step 4 of 4: branched-chain-amino-acid transaminase (EC 2.6.1.42). Genes: ASU31_06645 (A0A0T5VUC5)
  L-isoleucine + 2-oxoglutarate = (S)-3-methyl-2-oxopentanoate + L-glutamate [RHEA:24801]
  L-leucine + 2-oxoglutarate = 4-methyl-2-oxopentanoate + L-glutamate [RHEA:18321]
  L-valine + 2-oxoglutarate = 3-methyl-2-oxobutanoate + L-glutamate [RHEA:24813]
